Riboflavin metabolism - Rhodococcus rhodochrous
KEGG pathway rrt00740
Organism: Rhodococcus rhodochrous (Prokaryotes > Bacteria > Actinomycetota > Rhodococcus)
The steps and any description are KEGG's general ones. This genome's genes are matched to them by orthology.
Class: Metabolism > Metabolism of cofactors and vitamins

Riboflavin biosynthesis, plants and bacteria, GTP => riboflavin/FMN/FAD (module M00125, partly present):
1. GTP => 2,5-Diamino-6-(5-phospho-D-ribosylamino)pyrimidin-4(3H)-one. GTP + 4 H2O <=> Formate + 2,5-Diamino-6-(5-phospho-D-ribosylamino)pyrimidin-4(3H)-one + 2 Orthophosphate (R00425, EC 3.5.4.25). Catalysed by 3,4-dihydroxy 2-butanone 4-phosphate synthase / GTP cyclohydrolase II: ribBA (4535765_02201).
2. 2,5-Diamino-6-(5-phospho-D-ribosylamino)pyrimidin-4(3H)-one => 5-Amino-6-(5'-phosphoribosylamino)uracil. 2,5-Diamino-6-(5-phospho-D-ribosylamino)pyrimidin-4(3H)-one + H2O <=> 5-Amino-6-(5'-phosphoribosylamino)uracil + Ammonia (R03459, EC 3.5.4.26). Catalysed by diaminohydroxyphosphoribosylaminopyrimidine deaminase / 5-amino-6-(5-phosphoribosylamino)uracil reductase: ribG (4535765_02199).
3. 5-Amino-6-(5'-phosphoribosylamino)uracil => 5-Amino-6-(5'-phospho-D-ribitylamino)uracil. 5-Amino-6-(5'-phospho-D-ribitylamino)uracil + NADP+ <=> 5-Amino-6-(5'-phosphoribosylamino)uracil + NADPH + H+ (R03458, EC 1.1.1.193). Catalysed by diaminohydroxyphosphoribosylaminopyrimidine deaminase / 5-amino-6-(5-phosphoribosylamino)uracil reductase: ribG.
4. 5-Amino-6-(5'-phospho-D-ribitylamino)uracil => 5-Amino-6-(1-D-ribitylamino)uracil. Reaction R07280. No gene is listed for this step.
5. New starting compound: D-Ribulose 5-phosphate => L-3,4-Dihydroxybutan-2-one 4-phosphate. D-Ribulose 5-phosphate <=> L-3,4-Dihydroxybutan-2-one 4-phosphate + Formate (R07281, EC 4.1.99.12). Catalysed by 3,4-dihydroxy 2-butanone 4-phosphate synthase / GTP cyclohydrolase II: ribBA.
6. 5-Amino-6-(1-D-ribitylamino)uracil + L-3,4-Dihydroxybutan-2-one 4-phosphate => 6,7-Dimethyl-8-(D-ribityl)lumazine. 5-Amino-6-(1-D-ribitylamino)uracil + L-3,4-Dihydroxybutan-2-one 4-phosphate <=> 6,7-Dimethyl-8-(D-ribityl)lumazine + 2 H2O + Orthophosphate (R04457, EC 2.5.1.78). Catalysed by 6,7-dimethyl-8-ribityllumazine synthase: ribH (4535765_02202), ribH2 (4535765_02596).
7. 6,7-Dimethyl-8-(D-ribityl)lumazine => Riboflavin. 2 6,7-Dimethyl-8-(D-ribityl)lumazine <=> Riboflavin + 5-Amino-6-(1-D-ribitylamino)uracil (R00066, EC 2.5.1.9). Catalysed by riboflavin synthase: ribC (4535765_02200).
8. Riboflavin => FMN. ATP + Riboflavin <=> ADP + FMN (R00549, EC 2.7.1.26). Catalysed by riboflavin kinase / FMN adenylyltransferase: ribF (4535765_01981).
9. FMN => FAD. ATP + FMN <=> Diphosphate + FAD (R00161, EC 2.7.7.2). Catalysed by riboflavin kinase / FMN adenylyltransferase: ribF.

Further reactions:
- Reduced FMN => Dimethylbenzimidazole. Reduced FMN + Oxygen <=> Dimethylbenzimidazole + D-Erythrose 4-phosphate + H2O (R09083, EC 1.13.11.79). Catalysed by 5,6-dimethylbenzimidazole synthase: 4535765_00760.
- FMN => Reduced FMN. Reduced FMN + NADP+ <=> FMN + NADPH + H+ (R05706, EC 1.5.1.38). Catalysed by FMN reductase: ssuE_1 (4535765_01591), ssuE_2 (4535765_02809).
- Prenol => Dimethylallyl phosphate. Prenol + ATP <=> Dimethylallyl phosphate + ADP (R12897, EC 2.7.1.-). Catalysed by hydroxyethylthiazole kinase: thiM (4535765_00386).

Compounds on the reference map, across all species:
FAD; GTP; FMN; D-Ribulose 5-phosphate; Dimethylallyl diphosphate; Riboflavin; Ribitol; Reduced riboflavin; 5-Amino-6-(5'-phosphoribosylamino)uracil; 2,5-Diamino-6-(5-phospho-D-ribosylamino)pyrimidin-4(3H)-one; FADH2; Prenol; Lumichrome; Reduced FMN; Dimethylbenzimidazole; 6,7-Dimethyl-8-(D-ribityl)lumazine; 5-Amino-6-(5'-phospho-D-ribitylamino)uracil; 5-Amino-6-(1-D-ribitylamino)uracil; 7-Hydroxy-6-methyl-8-ribityllumazine; L-3,4-Dihydroxybutan-2-one 4-phosphate; 2-Amino-5-formylamino-6-(5-phospho-D-ribosylamino)pyrimidin-4(3H)-one; 2,5-Diamino-6-(5-phospho-D-ribitylamino)pyrimidin-4(3H)-one; Dimethylallyl phosphate; Prenylated FMNH2

Related pathways:
- Pentose phosphate pathway; Pentose and glucuronate interconversions; Purine metabolism; Porphyrin metabolism; Terpenoid backbone biosynthesis
